Organism: Agromyces albus. Proteins placed by automatic annotation (unreviewed entries).

Sub-pathway: IMP from hypoxanthine
Step 1 of 1: hypoxanthine phosphoribosyltransferase (EC 2.4.2.8). Genes: hpt (ESP51_19790, A0A4Q2KQW0)
  IMP + diphosphate = hypoxanthine + 5-phospho-alpha-D-ribose 1-diphosphate [RHEA:17973]
  GMP + diphosphate = guanine + 5-phospho-alpha-D-ribose 1-diphosphate [RHEA:25424]

Pathway: IMP biosynthesis via salvage pathway (purine metabolism) in Agromyces albus.
